# Cationic antimicrobial peptide (CAMP) resistance - Bacteroides zhangwenhongii
KEGG pathway bza01503
Organism: Bacteroides zhangwenhongii (Prokaryotes > Bacteria > Bacteroidota > Bacteroides)
Derived from the reference map by orthology, which does not show that the pathway is active here.
Only part of this genome's gene assignments is listed here.
Class: Human Diseases > Drug resistance: antimicrobial

Cationic antimicrobial peptides (CAMPs) play an important role in host defense against microbial infection and are key components of the innate immune response. These are found among all classes of life ranging from prokaryotes to humans. In addition to the natural peptides, thousands of synthetic variants have been produced. CAMPs weaken the integrity of the bacterial inner and outer membranes and subsequently kill bacterial cells. On the other hand, bacteria have developed a number of mechanisms against CAMPs. These resistance mechanisms include decreased affinity to CAMPs by substitution of anionic cell surface constituents with cationic molecules; biosynthesis and crosslinking of cell envelope components; external trapping mechanisms that bind or neutralize the CAMPs by direct secretion of proteins, or the release of CAMPs binding molecules from the host cell surface; membrane efflux pumps; and production of peptidases.

Interactions and regulation (reference wiring, genes placed by orthology):
* Key: -> activation, -| inhibition, => induced expression, =| repressed expression, --- binding, -+- dissociation, ..> indirect effect, -/- lost interaction, ... state change.
* ACNOHN_06180 [acrB]/ACNOHN_16845 [acrB] --- ACNOHN_07780 [tolC]
* lpxA -> KDO2-lipid A

Genes:
* lpxA (ACNOHN_09575): UDP-N-acetylglucosamine acyltransferase [K00677; EC 2.3.1.129]
* ACNOHN_07780: TolC family protein [K12340]
* ACNOHN_06180: efflux RND transporter permease subunit [K18138]
* ACNOHN_16845: efflux RND transporter permease subunit [K18138]
